Peptidoglycan biosynthesis - Caballeronia insecticola
KEGG pathway buo00550
Organism: Caballeronia insecticola (Prokaryotes > Bacteria > Betaproteobacteria > Caballeronia)
Genes are placed on KEGG's reference pathway by orthology. The organism may not use every step.
Class: Metabolism > Glycan biosynthesis and metabolism

[Reactions]
- UDP-N-acetyl-alpha-D-glucosamine => UDP-N-acetyl-3-(1-carboxyvinyl)-D-glucosamine. Phosphoenolpyruvate + UDP-N-acetyl-alpha-D-glucosamine <=> UDP-N-acetyl-3-(1-carboxyvinyl)-D-glucosamine + Orthophosphate (R00660, EC 2.5.1.7). Catalysed by UDP-N-acetylglucosamine 1-carboxyvinyltransferase: murA (BRPE64_ACDS25090).
- UDP-N-acetyl-3-(1-carboxyvinyl)-D-glucosamine => UDP-N-acetylmuramate. UDP-N-acetylmuramate + NAD+ <=> UDP-N-acetyl-3-(1-carboxyvinyl)-D-glucosamine + NADH + H+ (R03191, EC 1.3.1.98). Catalysed by UDP-N-acetylmuramate dehydrogenase: murB (BRPE64_ACDS22550).
- UDP-N-acetylmuramate => UDP-N-acetylmuramoyl-L-alanine. ATP + UDP-N-acetylmuramate + L-Alanine <=> ADP + Orthophosphate + UDP-N-acetylmuramoyl-L-alanine (R03193, EC 6.3.2.8). Catalysed by UDP-N-acetylmuramate--alanine ligase: murC (BRPE64_ACDS24160).
- UDP-N-acetylmuramoyl-L-alanine => UDP-N-acetylmuramoyl-L-alanyl-D-glutamate. ATP + UDP-N-acetylmuramoyl-L-alanine + D-Glutamate <=> ADP + Orthophosphate + UDP-N-acetylmuramoyl-L-alanyl-D-glutamate (R02783, EC 6.3.2.9). Catalysed by UDP-N-acetylmuramoylalanine--D-glutamate ligase: murD (BRPE64_ACDS24190).
- UDP-N-acetylmuramoyl-L-alanyl-gamma-D-glutamyl-L-lysine + D-Alanyl-D-alanine => UDPMurNAc(oyl-L-Ala-D-gamma-Glu-L-Lys-D-Ala-D-Ala). ATP + UDP-N-acetylmuramoyl-L-alanyl-gamma-D-glutamyl-L-lysine + D-Alanyl-D-alanine <=> ADP + Orthophosphate + UDPMurNAc(oyl-L-Ala-D-gamma-Glu-L-Lys-D-Ala-D-Ala) (R04573, EC 6.3.2.10). Catalysed by UDP-N-acetylmuramoyl-tripeptide--D-alanyl-D-alanine ligase: murF (BRPE64_ACDS24210).
- UDPMurNAc(oyl-L-Ala-D-gamma-Glu-L-Lys-D-Ala-D-Ala) + di-trans,poly-cis-Undecaprenyl phosphate => MurAc(oyl-L-Ala-D-gamma-Glu-L-Lys-D-Ala-D-Ala)-diphospho-undecaprenol. UDPMurNAc(oyl-L-Ala-D-gamma-Glu-L-Lys-D-Ala-D-Ala) + di-trans,poly-cis-Undecaprenyl phosphate <=> UMP + MurAc(oyl-L-Ala-D-gamma-Glu-L-Lys-D-Ala-D-Ala)-diphospho-undecaprenol (R05629, EC 2.7.8.13). Catalysed by phospho-N-acetylmuramoyl-pentapeptide-transferase: mraY (BRPE64_ACDS24200).
- MurAc(oyl-L-Ala-D-gamma-Glu-L-Lys-D-Ala-D-Ala)-diphospho-undecaprenol => Undecaprenyl-diphospho-N-acetylmuramoyl-(N-acetylglucosamine)-L-alanyl-gamma-D-glutamyl-L-lysyl-D-alanyl-D-alanine. MurAc(oyl-L-Ala-D-gamma-Glu-L-Lys-D-Ala-D-Ala)-diphospho-undecaprenol + UDP-N-acetyl-alpha-D-glucosamine <=> Undecaprenyl-diphospho-N-acetylmuramoyl-(N-acetylglucosamine)-L-alanyl-gamma-D-glutamyl-L-lysyl-D-alanyl-D-alanine + UDP (R05662, EC 2.4.1.227). Catalysed by UDP-N-acetylglucosamine--N-acetylmuramyl-(pentapeptide) pyrophosphoryl-undecaprenol N-acetylglucosamine transferase: murG (BRPE64_ACDS24170).
- UDP-N-acetylmuramoyl-L-alanyl-D-glutamate => UDP-N-acetylmuramoyl-L-alanyl-gamma-D-glutamyl-meso-2,6-diaminopimelate. ATP + UDP-N-acetylmuramoyl-L-alanyl-D-glutamate + meso-2,6-Diaminoheptanedioate <=> ADP + Orthophosphate + UDP-N-acetylmuramoyl-L-alanyl-gamma-D-glutamyl-meso-2,6-diaminopimelate (R02788, EC 6.3.2.13). Catalysed by UDP-N-acetylmuramoyl-L-alanyl-D-glutamate--2,6-diaminopimelate ligase: murE (BRPE64_ACDS24220).
- UDP-N-acetylmuramoyl-L-alanyl-gamma-D-glutamyl-meso-2,6-diaminopimelate + D-Alanyl-D-alanine => UDP-N-acetylmuramoyl-L-alanyl-D-glutamyl-6-carboxy-L-lysyl-D-alanyl-D-alanine. ATP + UDP-N-acetylmuramoyl-L-alanyl-gamma-D-glutamyl-meso-2,6-diaminopimelate + D-Alanyl-D-alanine <=> ADP + Orthophosphate + UDP-N-acetylmuramoyl-L-alanyl-D-glutamyl-6-carboxy-L-lysyl-D-alanyl-D-alanine (R04617, EC 6.3.2.10). Catalysed by UDP-N-acetylmuramoyl-tripeptide--D-alanyl-D-alanine ligase: murF.
- UDP-N-acetylmuramoyl-L-alanyl-D-glutamyl-6-carboxy-L-lysyl-D-alanyl-D-alanine + di-trans,poly-cis-Undecaprenyl phosphate => Undecaprenyl-diphospho-N-acetylmuramoyl-L-alanyl-D-glutamyl-meso-2,6-diaminopimeloyl-D-alanyl-D-alanine. UDP-N-acetylmuramoyl-L-alanyl-D-glutamyl-6-carboxy-L-lysyl-D-alanyl-D-alanine + di-trans,poly-cis-Undecaprenyl phosphate <=> UMP + Undecaprenyl-diphospho-N-acetylmuramoyl-L-alanyl-D-glutamyl-meso-2,6-diaminopimeloyl-D-alanyl-D-alanine (R05630, EC 2.7.8.13). Catalysed by phospho-N-acetylmuramoyl-pentapeptide-transferase: mraY.
- Undecaprenyl-diphospho-N-acetylmuramoyl-L-alanyl-D-glutamyl-meso-2,6-diaminopimeloyl-D-alanyl-D-alanine => Undecaprenyl-diphospho-N-acetylmuramoyl-(N-acetylglucosamine)-L-alanyl-D-glutamyl-meso-2,6-diaminopimeloyl-D-alanyl-D-alanine. Undecaprenyl-diphospho-N-acetylmuramoyl-L-alanyl-D-glutamyl-meso-2,6-diaminopimeloyl-D-alanyl-D-alanine + UDP-N-acetyl-alpha-D-glucosamine <=> Undecaprenyl-diphospho-N-acetylmuramoyl-(N-acetylglucosamine)-L-alanyl-D-glutamyl-meso-2,6-diaminopimeloyl-D-alanyl-D-alanine + UDP (R05032, EC 2.4.1.227). Catalysed by UDP-N-acetylglucosamine--N-acetylmuramyl-(pentapeptide) pyrophosphoryl-undecaprenol N-acetylglucosamine transferase: murG.
- UDP-N-acetyl-3-(1-carboxyvinyl)-D-glucosamine => UDP-N-acetylmuramate. UDP-N-acetylmuramate + NADP+ <=> UDP-N-acetyl-3-(1-carboxyvinyl)-D-glucosamine + NADPH + H+ (R03192, EC 1.3.1.98). Catalysed by UDP-N-acetylmuramate dehydrogenase: murB.
- D-Alanine <=> D-Alanyl-D-alanine. ATP + 2 D-Alanine <=> ADP + Orthophosphate + D-Alanyl-D-alanine (R01150, EC 6.3.2.4). Catalysed by D-alanine-D-alanine ligase: BRPE64_ACDS24150.
- trans,trans-Farnesyl diphosphate => di-trans,poly-cis-Undecaprenyl diphosphate. trans,trans-Farnesyl diphosphate + 8 Isopentenyl diphosphate <=> di-trans,poly-cis-Undecaprenyl diphosphate + 8 Diphosphate (R06447, EC 2.5.1.31). Catalysed by undecaprenyl diphosphate synthase: BRPE64_ACDS11930.
- di-trans,poly-cis-Undecaprenyl diphosphate => di-trans,poly-cis-Undecaprenyl phosphate. di-trans,poly-cis-Undecaprenyl diphosphate + H2O <=> di-trans,poly-cis-Undecaprenyl phosphate + Orthophosphate (R05627, EC 3.6.1.27). Catalysed by undecaprenyl-diphosphatase: BRPE64_ACDS07880, BRPE64_ACDS19120.

[Other genes on the map]
- mtgA (BRPE64_ACDS23590): monofunctional biosynthetic peptidoglycan transglycosylase [K03814; EC 2.4.99.28]
- BRPE64_ACDS12560: putative penicillin-binding (Peptidoglycan synthetase) transmembrane protein mrcA [K05366; EC 2.4.99.28, 3.4.16.4]
- BRPE64_ACDS25430: penicillin-binding protein 1A family [K05366; EC 2.4.99.28, 3.4.16.4]
- BRPE64_CCDS08320: peptidoglycan glycosyltransferase [K05366; EC 2.4.99.28, 3.4.16.4]
- pbpC (BRPE64_ACDS16160): penicillin-binding protein 1C [K05367; EC 2.4.99.28]
- ftsW (BRPE64_ACDS24180): lipid II flippase FtsW [K03588; EC 2.4.99.28]
- mrdB (BRPE64_ACDS00410): Rod shape-determining protein RodA [K05837; EC 2.4.99.28]
- mrdA (BRPE64_ACDS00420): penicillin-binding protein 2 [K05515; EC 3.4.16.4]
- BRPE64_ACDS24230: peptidoglycan glycosyltransferase [K03587; EC 3.4.16.4]
- BRPE64_BCDS05920: peptidoglycan glycosyltransferase [K03587; EC 3.4.16.4]
- BRPE64_ACDS01710: penicillin-binding protein 6 Serine peptidase MEROPS family S11 [K07258; EC 3.4.16.4]
- dacB (BRPE64_ACDS05000): D-alanyl-D-alanine carboxypeptidase/D-alanyl-D-alanine-endopeptidase [K07259; EC 3.4.16.4, 3.4.21.-]
